Protein translocation > endoplasmic reticulum > co-translational insertion system > SRP (signal recognition particle) receptor complex > component SR-alpha
Ceratophyllum demersum, MapMan bin assignment (PLAZA 5.0)

Identifier: 23.3.1.2.1
Parent bin: Protein translocation > endoplasmic reticulum > co-translational insertion system > SRP (signal recognition particle) receptor complex

Genes assigned to this bin (2):
- CDE03G0364
- CDE06G1463
